Pathway: Lipoic acid metabolism - Bacillus paralicheniformis
KEGG pathway blh00785
Organism: Bacillus paralicheniformis (Prokaryotes > Bacteria > Bacilli > Bacillus)
Projected from a reference pathway through KEGG orthologs, so not all of it need apply to this organism.
Class: Metabolism > Metabolism of cofactors and vitamins

[Pyruvate oxidation, pyruvate => acetyl-CoA (module M00307, complete in this genome)]
1. Pyruvate + Thiamin diphosphate => 2-(alpha-Hydroxyethyl)thiamine diphosphate. Pyruvate + Thiamin diphosphate <=> 2-(alpha-Hydroxyethyl)thiamine diphosphate + CO2 (R00014, EC 1.2.4.1). Catalysed by pyruvate dehydrogenase E1 component subunit alpha: pdhA (BaLi_c17090); pyruvate dehydrogenase E1 component subunit beta: pdhB (BaLi_c17100).
2. 2-(alpha-Hydroxyethyl)thiamine diphosphate + Enzyme N6-(lipoyl)lysine <=> [Dihydrolipoyllysine-residue acetyltransferase] S-acetyldihydrolipoyllysine + Thiamin diphosphate (R03270, EC 1.2.4.1). Catalysed by pyruvate dehydrogenase E1 component subunit alpha: pdhA; pyruvate dehydrogenase E1 component subunit beta: pdhB.
3. [Dihydrolipoyllysine-residue acetyltransferase] S-acetyldihydrolipoyllysine => Acetyl-CoA + Enzyme N6-(dihydrolipoyl)lysine. Acetyl-CoA + Enzyme N6-(dihydrolipoyl)lysine <=> CoA + [Dihydrolipoyllysine-residue acetyltransferase] S-acetyldihydrolipoyllysine (R02569, EC 2.3.1.12). Catalysed by pyruvate dehydrogenase E2 component (dihydrolipoyllysine-residue acetyltransferase): acoC (BaLi_c09550), pdhC (BaLi_c17110).
* Alternative to steps 1-3: Pyruvate => Acetyl-CoA. Pyruvate + CoA + NAD+ <=> Acetyl-CoA + CO2 + NADH + H+ (R00209, EC 1.2.1.104). Catalysed by pyruvate dehydrogenase E1 component subunit alpha: pdhA; pyruvate dehydrogenase E1 component subunit beta: pdhB; dihydrolipoyl dehydrogenase: acoL (BaLi_c09560), pdhD (BaLi_c17120), lpdV (BaLi_c26670); pyruvate dehydrogenase E2 component (dihydrolipoyllysine-residue acetyltransferase): acoC, pdhC.
4. Enzyme N6-(dihydrolipoyl)lysine <=> Enzyme N6-(lipoyl)lysine. Enzyme N6-(dihydrolipoyl)lysine + NAD+ <=> Enzyme N6-(lipoyl)lysine + NADH + H+ (R07618, EC 1.8.1.4). Catalysed by dihydrolipoyl dehydrogenase: acoL, pdhD, lpdV.

[Glycine cleavage system (module M00621, complete in this genome)]
1. Glycine + Lipoylprotein <=> [Protein]-S8-aminomethyldihydrolipoyllysine + CO2 (R03425, EC 1.4.4.2). Catalysed by glycine cleavage system P protein (glycine dehydrogenase) subunit 1: gcvPA (BaLi_c27160); glycine cleavage system P protein (glycine dehydrogenase) subunit 2: gcvPB (BaLi_c27150).
2. [Protein]-S8-aminomethyldihydrolipoyllysine + Tetrahydrofolate <=> Dihydrolipoylprotein + 5,10-Methylenetetrahydrofolate + Ammonia (R04125, EC 2.1.2.10). Catalysed by glycine cleavage system T protein (aminomethyltransferase): gcvT (BaLi_c27170).
3. Dihydrolipoylprotein <=> Lipoylprotein. Dihydrolipoylprotein + NAD+ <=> Lipoylprotein + NADH + H+ (R03815, EC 1.8.1.4). Catalysed by dihydrolipoyl dehydrogenase: acoL, pdhD, lpdV.
4. From the substrate of step 2: Glycine + Tetrahydrofolate => Ammonia + 5,10-Methylenetetrahydrofolate. Glycine + Tetrahydrofolate + NAD+ <=> 5,10-Methylenetetrahydrofolate + Ammonia + CO2 + NADH + H+ (R01221, EC 1.4.1.27). Catalysed by glycine cleavage system P protein (glycine dehydrogenase) subunit 1: gcvPA; glycine cleavage system P protein (glycine dehydrogenase) subunit 2: gcvPB; dihydrolipoyl dehydrogenase: acoL, pdhD, lpdV; glycine cleavage system T protein (aminomethyltransferase): gcvT; glycine cleavage system H protein: gcvH (BaLi_c35260).

[Lipoic acid biosynthesis, animals and bacteria, octanoyl-ACP => dihydrolipoyl-H => dihydrolipoyl-E2 (module M00883, complete in this genome)]
1. Octanoyl-[acp] => [Glycine cleavage system H]-N6-octanoyl-L-lysine. Octanoyl-[acp] + Glycine cleavage system H <=> [Glycine cleavage system H]-N6-octanoyl-L-lysine + Acyl-carrier protein (R12428, EC 2.3.1.181). Catalysed by lipoyl(octanoyl) transferase: lipM (BaLi_c27100).
2. [Glycine cleavage system H]-N6-octanoyl-L-lysine => Dihydrolipoylprotein. [Glycine cleavage system H]-N6-octanoyl-L-lysine + [Fe-S] cluster scaffold protein carrying a [4Fe-4S]2+ cluster + 2 S-Adenosyl-L-methionine + 2 Reduced [2Fe-2S] ferredoxin + 8 H+ <=> Dihydrolipoylprotein + [Fe-S] cluster scaffold protein + 2 Hydrogen sulfide + 4 Fe2+ + 2 L-Methionine + 2 5'-Deoxyadenosine + 2 Oxidized [2Fe-2S] ferredoxin (R12424, EC 2.8.1.8). Catalysed by lipoyl synthase: lipA (BaLi_c34900).
3. Dihydrolipoylprotein => Enzyme N6-(dihydrolipoyl)lysine. Dihydrolipoylprotein + Lipoyl-carrier protein E2 <=> Glycine cleavage system H + Enzyme N6-(dihydrolipoyl)lysine (R12432, EC 2.3.1.204). Catalysed by lipoyl-[GcvH]:protein N-lipoyltransferase: ywfL (BaLi_c40020).

[Further reactions]
* [Lipoyl-carrier protein E2]-N6-octanoyl-L-lysine => Enzyme N6-(dihydrolipoyl)lysine. [Lipoyl-carrier protein E2]-N6-octanoyl-L-lysine + [Fe-S] cluster scaffold protein carrying a [4Fe-4S]2+ cluster + 2 S-Adenosyl-L-methionine + 2 Reduced [2Fe-2S] ferredoxin + 8 H+ <=> Enzyme N6-(dihydrolipoyl)lysine + [Fe-S] cluster scaffold protein + 2 Hydrogen sulfide + 4 Fe2+ + 2 L-Methionine + 2 5'-Deoxyadenosine + 2 Oxidized [2Fe-2S] ferredoxin (R12423, EC 2.8.1.8). Catalysed by lipoyl synthase: lipA.
* Links Enzyme N6-(dihydrolipoyl)lysine + 2-Methylpropanoyl-CoA and [Dihydrolipoyllysine-residue (2-methylpropanoyl)transferase] S-(2-methylpropanoyl)dihydrolipoyllysine. 2-Methylpropanoyl-CoA + Enzyme N6-(dihydrolipoyl)lysine <=> CoA + [Dihydrolipoyllysine-residue (2-methylpropanoyl)transferase] S-(2-methylpropanoyl)dihydrolipoyllysine (R02662, EC 2.3.1.168). Catalysed by 2-oxoisovalerate dehydrogenase E2 component (dihydrolipoyl transacylase): bkdB (BaLi_c26640).
* Links Enzyme N6-(dihydrolipoyl)lysine + (S)-2-Methylbutanoyl-CoA and [Dihydrolipoyllysine-residue (2-methylpropanoyl)transferase] S-(2-methylbutanoyl)dihydrolipoyllysine. (S)-2-Methylbutanoyl-CoA + Enzyme N6-(dihydrolipoyl)lysine <=> CoA + [Dihydrolipoyllysine-residue (2-methylpropanoyl)transferase] S-(2-methylbutanoyl)dihydrolipoyllysine (R03174, EC 2.3.1.168). Catalysed by 2-oxoisovalerate dehydrogenase E2 component (dihydrolipoyl transacylase): bkdB.
* Links Enzyme N6-(dihydrolipoyl)lysine + 3-Methylbutanoyl-CoA and [Dihydrolipoyllysine-residue (2-methylpropanoyl)transferase] S-(3-methylbutanoyl)dihydrolipoyllysine. 3-Methylbutanoyl-CoA + Enzyme N6-(dihydrolipoyl)lysine <=> CoA + [Dihydrolipoyllysine-residue (2-methylpropanoyl)transferase] S-(3-methylbutanoyl)dihydrolipoyllysine (R04097, EC 2.3.1.168). Catalysed by 2-oxoisovalerate dehydrogenase E2 component (dihydrolipoyl transacylase): bkdB.
* 2-Oxoglutarate + Thiamin diphosphate => 3-Carboxy-1-hydroxypropyl-ThPP. 2-Oxoglutarate + Thiamin diphosphate <=> 3-Carboxy-1-hydroxypropyl-ThPP + CO2 (R00621, EC 1.2.4.2). Catalysed by 2-oxoglutarate dehydrogenase E1 component: odhA (BaLi_c23450).
* 3-Carboxy-1-hydroxypropyl-ThPP + Enzyme N6-(lipoyl)lysine <=> [Dihydrolipoyllysine-residue succinyltransferase] S-succinyldihydrolipoyllysine + Thiamin diphosphate (R03316, EC 1.2.4.2). Catalysed by 2-oxoglutarate dehydrogenase E1 component: odhA.
* Links Thiamin diphosphate + 3-Methyl-2-oxobutanoic acid and 2-Methyl-1-hydroxypropyl-ThPP. 3-Methyl-2-oxobutanoic acid + Thiamin diphosphate <=> 2-Methyl-1-hydroxypropyl-ThPP + CO2 (R07599, EC 1.2.4.4). Catalysed by 2-oxoisovalerate dehydrogenase E1 component subunit alpha: bkdAA (BaLi_c26660); 2-oxoisovalerate dehydrogenase E1 component subunit beta: bkdAB (BaLi_c26650).
* Links 2-Methyl-1-hydroxypropyl-ThPP + Enzyme N6-(lipoyl)lysine and Thiamin diphosphate + [Dihydrolipoyllysine-residue (2-methylpropanoyl)transferase] S-(2-methylpropanoyl)dihydrolipoyllysine. 2-Methyl-1-hydroxypropyl-ThPP + Enzyme N6-(lipoyl)lysine <=> [Dihydrolipoyllysine-residue (2-methylpropanoyl)transferase] S-(2-methylpropanoyl)dihydrolipoyllysine + Thiamin diphosphate (R07600, EC 1.2.4.4). Catalysed by 2-oxoisovalerate dehydrogenase E1 component subunit alpha: bkdAA; 2-oxoisovalerate dehydrogenase E1 component subunit beta: bkdAB.
* Links Thiamin diphosphate + 4-Methyl-2-oxopentanoate and 3-Methyl-1-hydroxybutyl-ThPP. 4-Methyl-2-oxopentanoate + Thiamin diphosphate <=> 3-Methyl-1-hydroxybutyl-ThPP + CO2 (R07601, EC 1.2.4.4). Catalysed by 2-oxoisovalerate dehydrogenase E1 component subunit alpha: bkdAA; 2-oxoisovalerate dehydrogenase E1 component subunit beta: bkdAB.
* Links 3-Methyl-1-hydroxybutyl-ThPP + Enzyme N6-(lipoyl)lysine and Thiamin diphosphate + [Dihydrolipoyllysine-residue (2-methylpropanoyl)transferase] S-(3-methylbutanoyl)dihydrolipoyllysine. 3-Methyl-1-hydroxybutyl-ThPP + Enzyme N6-(lipoyl)lysine <=> [Dihydrolipoyllysine-residue (2-methylpropanoyl)transferase] S-(3-methylbutanoyl)dihydrolipoyllysine + Thiamin diphosphate (R07602, EC 1.2.4.4). Catalysed by 2-oxoisovalerate dehydrogenase E1 component subunit alpha: bkdAA; 2-oxoisovalerate dehydrogenase E1 component subunit beta: bkdAB.
* Links Thiamin diphosphate + (S)-3-Methyl-2-oxopentanoic acid and 2-Methyl-1-hydroxybutyl-ThPP. (S)-3-Methyl-2-oxopentanoic acid + Thiamin diphosphate <=> 2-Methyl-1-hydroxybutyl-ThPP + CO2 (R07603, EC 1.2.4.4). Catalysed by 2-oxoisovalerate dehydrogenase E1 component subunit alpha: bkdAA; 2-oxoisovalerate dehydrogenase E1 component subunit beta: bkdAB.
* Links 2-Methyl-1-hydroxybutyl-ThPP + Enzyme N6-(lipoyl)lysine and Thiamin diphosphate + [Dihydrolipoyllysine-residue (2-methylpropanoyl)transferase] S-(2-methylbutanoyl)dihydrolipoyllysine. 2-Methyl-1-hydroxybutyl-ThPP + Enzyme N6-(lipoyl)lysine <=> [Dihydrolipoyllysine-residue (2-methylpropanoyl)transferase] S-(2-methylbutanoyl)dihydrolipoyllysine + Thiamin diphosphate (R07604, EC 1.2.4.4). Catalysed by 2-oxoisovalerate dehydrogenase E1 component subunit alpha: bkdAA; 2-oxoisovalerate dehydrogenase E1 component subunit beta: bkdAB.
* [Dihydrolipoyllysine-residue succinyltransferase] S-glutaryldihydrolipoyllysine => Enzyme N6-(dihydrolipoyl)lysine + Glutaryl-CoA. Glutaryl-CoA + Enzyme N6-(dihydrolipoyl)lysine <=> CoA + [Dihydrolipoyllysine-residue succinyltransferase] S-glutaryldihydrolipoyllysine (R02571, EC 2.3.1.61). Catalysed by 2-oxoglutarate dehydrogenase E2 component (dihydrolipoamide succinyltransferase): odhB (BaLi_c23440).
* [Dihydrolipoyllysine-residue succinyltransferase] S-succinyldihydrolipoyllysine => Succinyl-CoA + Enzyme N6-(dihydrolipoyl)lysine. Succinyl-CoA + Enzyme N6-(dihydrolipoyl)lysine <=> CoA + [Dihydrolipoyllysine-residue succinyltransferase] S-succinyldihydrolipoyllysine (R02570, EC 2.3.1.61). Catalysed by 2-oxoglutarate dehydrogenase E2 component (dihydrolipoamide succinyltransferase): odhB.
* (R)-Lipoate => Lipoyl-AMP. ATP + (R)-Lipoate <=> Diphosphate + Lipoyl-AMP (R07770, EC 6.3.1.20). Catalysed by lipoate---protein ligase: yhfJ (BaLi_c12240).
* Octanoic acid => [Lipoyl-carrier protein E2]-N6-octanoyl-L-lysine. ATP + Octanoic acid + Lipoyl-carrier protein E2 <=> [Lipoyl-carrier protein E2]-N6-octanoyl-L-lysine + AMP + Diphosphate (R12429, EC 6.3.1.20). Catalysed by lipoate---protein ligase: yhfJ.
* (R)-Lipoate => Lipoylprotein. ATP + (R)-Lipoate + Glycine cleavage system H <=> Lipoylprotein + AMP + Diphosphate (R12433, EC 6.3.1.20). Catalysed by lipoate---protein ligase: yhfJ.
* Dihydrolipoate => Dihydrolipoyl-AMP. ATP + Dihydrolipoate <=> Dihydrolipoyl-AMP + Diphosphate (R12434). Catalysed by lipoate---protein ligase: yhfJ.
* (R)-Lipoate => Enzyme N6-(lipoyl)lysine. ATP + (R)-Lipoate + Lipoyl-carrier protein E2 <=> Enzyme N6-(lipoyl)lysine + AMP + Diphosphate (R12449, EC 6.3.1.20). Catalysed by lipoate---protein ligase: yhfJ.

[Modules complete in this genome]
* Glycine cleavage system (M00621)
* Pyruvate oxidation, pyruvate => acetyl-CoA (M00307)
* Lipoic acid biosynthesis, animals and bacteria, octanoyl-ACP => dihydrolipoyl-H => dihydrolipoyl-E2 (M00883)
